Organism: Marinomonas mediterranea MMB-1. Proteins placed by automatic annotation (unreviewed entries).

Sub-pathway: XMP from xanthine
Step 1 of 1: xanthine phosphoribosyltransferase (EC 2.4.2.22); hypoxanthine phosphoribosyltransferase (EC 2.4.2.8). Genes: gpt (Marme_3452, F2JTP8)
  XMP + diphosphate = xanthine + 5-phospho-alpha-D-ribose 1-diphosphate [RHEA:10800]
  GMP + diphosphate = guanine + 5-phospho-alpha-D-ribose 1-diphosphate [RHEA:25424]
  IMP + diphosphate = hypoxanthine + 5-phospho-alpha-D-ribose 1-diphosphate [RHEA:17973]

Pathway: XMP biosynthesis via salvage pathway (purine metabolism) in Marinomonas mediterranea MMB-1.
